A KEGG organism pathway
Organism: Eikenella corrodens (Prokaryotes > Bacteria > Betaproteobacteria > Eikenella)
Derived from the reference map by orthology, which does not show that the pathway is active here.

## Genes
  rppH (SAMEA4412678_0571): RNA pyrophosphohydrolase [K08311; EC 3.6.1.-]
  rng_2 (SAMEA4412678_1414): Ribonuclease G [K08300; EC 3.1.26.12]
  eno (SAMEA4412678_1374): Enolase [K01689; EC 4.2.1.11]
  pnp (SAMEA4412678_0839): Polyribonucleotide nucleotidyltransferase [K00962; EC 2.7.7.8]
  rhlE_1 (SAMEA4412678_0648): ATP-dependent RNA helicase rhlE [K11927; EC 5.6.2.7]
  rnr (SAMEA4412678_0118): Ribonuclease R [K12573; EC 3.1.13.1]
  recQ (SAMEA4412678_1907): ATP-dependent DNA helicase recQ [K03654; EC 5.6.2.4]
  rho (SAMEA4412678_0133): Transcription termination factor Rho [K03628]
  dnaK (SAMEA4412678_1049): Heat shock protein 70 [K04043]
  groL (SAMEA4412678_1466): chaperonin GroEL [K04077; EC 5.6.1.7]
  hfq (SAMEA4412678_0032): RNA-binding protein Hfq [K03666]
  ppk (SAMEA4412678_0795): Polyphosphate kinase [K00937; EC 2.7.4.1]
  SAMEA4412678_1091: polyphosphate kinase 2 [K22468; EC 2.7.4.34]
  pcnB (SAMEA4412678_0218): Poly(A) polymerase precursor [K00970; EC 2.7.7.19]

The pathway described above: RNA degradation - Eikenella corrodens
KEGG pathway ecor03018
Class: Genetic Information Processing > Folding, sorting and degradation
